Organism: Wenxinia saemankumensis. Proteins placed by automatic annotation (unreviewed entries).

Member: enoyl-[acyl-carrier-protein] reductase (NADH) (EC 1.3.1.9). Genes: SAMN05444417_1538 (A0A1M6D5W7), SAMN05444417_1833 (A0A1M6E6Q9)
  a 2,3-saturated acyl-[ACP] + NAD(+) = a (2E)-enoyl-[ACP] + NADH + H(+) [RHEA:10240]
Member: beta-ketoacyl-[acyl-carrier-protein] synthase III (EC 2.3.1.180). Genes: fabH (SAMN05444417_0205, A0A1M6A3S1)
  malonyl-[ACP] + acetyl-CoA + H(+) = 3-oxobutanoyl-[ACP] + CO2 + CoA [RHEA:12080]
Member: 3-hydroxyacyl-[acyl-carrier-protein] dehydratase (EC 4.2.1.59). Genes: SAMN05444417_1830 (A0A1M6E6H8)
  a (3R)-hydroxyacyl-[ACP] = a (2E)-enoyl-[ACP] + H2O [RHEA:13097]
Member: 3-oxoacyl-[acyl-carrier-protein] reductase (EC 1.1.1.100). Genes: SAMN05444417_2802 (A0A1M6GLN6)
  a (3R)-hydroxyacyl-[ACP] + NADP(+) = a 3-oxoacyl-[ACP] + NADPH + H(+) [RHEA:17397]
Member: beta-ketoacyl-[acyl-carrier-protein] synthase I (EC 2.3.1.41); beta-ketoacyl-[acyl-carrier-protein] synthase II (EC 2.3.1.179). Genes: SAMN05444417_2804 (A0A1M6GLU5)
  a fatty acyl-[ACP] + malonyl-[ACP] + H(+) = a 3-oxoacyl-[ACP] + holo-[ACP] + CO2 [RHEA:22836]
  (9Z)-hexadecenoyl-[ACP] + malonyl-[ACP] + H(+) = 3-oxo-(11Z)-octadecenoyl-[ACP] + holo-[ACP] + CO2 [RHEA:55040]
Other members. Genes: SAMN05444417_0667 (A0A1M6AWU2), acpP (SAMN05444417_2803, A0A1M6GLU0)

Pathway: fatty acid biosynthesis (lipid metabolism) in Wenxinia saemankumensis.
